Peptidoglycan recycling in Sulfitobacter donghicola DSW-25 = KCTC 12864 = JCM 14565

Class: Cell wall biogenesis. Proteins placed by automatic annotation (unreviewed entries).

Member: anhydro-N-acetylmuramic acid kinase (EC 2.7.1.170). Genes: anmK (DSW25_11290, A0A073IW37)
  1,6-anhydro-N-acetyl-beta-muramate + ATP + H2O = N-acetyl-D-muramate 6-phosphate + ADP + H(+) [RHEA:24952]
